Pathway: Glycolysis / Gluconeogenesis - Sinorhizobium numidicum
KEGG pathway enu00010
Organism: Sinorhizobium numidicum (Prokaryotes > Bacteria > Alphaproteobacteria > Sinorhizobium)
Derived from the reference map by orthology, which does not show that the pathway is active here.
Class: Metabolism > Carbohydrate metabolism

[Gluconeogenesis, oxaloacetate => fructose-6P (module M00003, complete in this genome)]
1. Oxaloacetate => Phosphoenolpyruvate. ATP + Oxaloacetate <=> ADP + Phosphoenolpyruvate + CO2 (R00341, EC 4.1.1.49). Catalysed by phosphoenolpyruvate carboxykinase (ATP): PYH37_002234.
2. Phosphoenolpyruvate <=> 2-Phospho-D-glycerate. 2-Phospho-D-glycerate <=> Phosphoenolpyruvate + H2O (R00658, EC 4.2.1.11). Catalysed by enolase 1/2/3: eno (PYH37_003690).
3. 2-Phospho-D-glycerate <=> 3-Phospho-D-glycerate (R01518, EC 5.4.2.11). Catalysed by 2,3-bisphosphoglycerate-dependent phosphoglycerate mutase: PYH37_002354.
4. 3-Phospho-D-glycerate <=> 3-Phospho-D-glyceroyl phosphate. ATP + 3-Phospho-D-glycerate <=> ADP + 3-Phospho-D-glyceroyl phosphate (R01512, EC 2.7.2.3). Catalysed by phosphoglycerate kinase: PYH37_005321.
5. 3-Phospho-D-glyceroyl phosphate <=> D-Glyceraldehyde 3-phosphate. D-Glyceraldehyde 3-phosphate + Orthophosphate + NAD+ <=> 3-Phospho-D-glyceroyl phosphate + NADH + H+ (R01061, EC 1.2.1.12). Catalysed by glyceraldehyde 3-phosphate dehydrogenase (phosphorylating): gap (PYH37_005319).
6. D-Glyceraldehyde 3-phosphate <=> Glycerone phosphate (R01015, EC 5.3.1.1). Catalysed by triosephosphate isomerase (TIM): tpiA (PYH37_003685).
7. Glycerone phosphate + D-Glyceraldehyde 3-phosphate <=> D-Fructose 1,6-bisphosphate. D-Fructose 1,6-bisphosphate <=> Glycerone phosphate + D-Glyceraldehyde 3-phosphate (R01068, EC 4.1.2.13). Catalysed by fructose-bisphosphate aldolase, class I: PYH37_005322; fructose-bisphosphate aldolase, class II: fba (PYH37_000724), fba (PYH37_001425).
8. D-Fructose 1,6-bisphosphate => D-Fructose 6-phosphate. D-Fructose 1,6-bisphosphate + H2O <=> D-Fructose 6-phosphate + Orthophosphate (R00762, EC 3.1.3.11). Catalysed by fructose-1,6-bisphosphatase I: PYH37_001422.

[Pyruvate oxidation, pyruvate => acetyl-CoA (module M00307, complete in this genome)]
1. Pyruvate + Thiamin diphosphate => 2-(alpha-Hydroxyethyl)thiamine diphosphate. Pyruvate + Thiamin diphosphate <=> 2-(alpha-Hydroxyethyl)thiamine diphosphate + CO2 (R00014, EC 1.2.4.1). Catalysed by pyruvate dehydrogenase E1 component subunit alpha: pdhA (PYH37_003692); pyruvate dehydrogenase E1 component subunit beta: PYH37_003693.
2. 2-(alpha-Hydroxyethyl)thiamine diphosphate + Enzyme N6-(lipoyl)lysine <=> [Dihydrolipoyllysine-residue acetyltransferase] S-acetyldihydrolipoyllysine + Thiamin diphosphate (R03270, EC 1.2.4.1). Catalysed by pyruvate dehydrogenase E1 component subunit alpha: pdhA; pyruvate dehydrogenase E1 component subunit beta: PYH37_003693.
3. [Dihydrolipoyllysine-residue acetyltransferase] S-acetyldihydrolipoyllysine <=> Acetyl-CoA + Enzyme N6-(dihydrolipoyl)lysine. Acetyl-CoA + Enzyme N6-(dihydrolipoyl)lysine <=> CoA + [Dihydrolipoyllysine-residue acetyltransferase] S-acetyldihydrolipoyllysine (R02569, EC 2.3.1.12). Catalysed by pyruvate dehydrogenase E2 component (dihydrolipoyllysine-residue acetyltransferase): PYH37_003694.
Alternative to steps 1-3: Pyruvate => Acetyl-CoA. Pyruvate + CoA + NAD+ <=> Acetyl-CoA + CO2 + NADH + H+ (R00209, EC 1.2.1.104). Catalysed by pyruvate dehydrogenase E1 component subunit alpha: pdhA; pyruvate dehydrogenase E1 component subunit beta: PYH37_003693; dihydrolipoyl dehydrogenase: lpdA (PYH37_003698), lpdA (PYH37_005490), lpdA (PYH37_005593); pyruvate dehydrogenase E2 component (dihydrolipoyllysine-residue acetyltransferase): PYH37_003694.
4. Enzyme N6-(dihydrolipoyl)lysine <=> Enzyme N6-(lipoyl)lysine. Enzyme N6-(dihydrolipoyl)lysine + NAD+ <=> Enzyme N6-(lipoyl)lysine + NADH + H+ (R07618, EC 1.8.1.4). Catalysed by dihydrolipoyl dehydrogenase: lpdA.

[Glycolysis (Embden-Meyerhof pathway), glucose => pyruvate (module M00001, partly present)]
1. alpha-D-Glucose => alpha-D-Glucose 6-phosphate. ATP + alpha-D-Glucose <=> ADP + alpha-D-Glucose 6-phosphate (R01786, EC 2.7.1.2). Catalysed by glucokinase: PYH37_002351.
2. alpha-D-Glucose 6-phosphate <=> D-Fructose 6-phosphate (R13199, EC 5.3.1.9). Catalysed by glucose-6-phosphate isomerase: pgi (PYH37_002697).
3. D-Fructose 6-phosphate => D-Fructose 1,6-bisphosphate. Reaction R00756 or R05805. No gene is listed for this step.
4. D-Fructose 1,6-bisphosphate <=> Glycerone phosphate + D-Glyceraldehyde 3-phosphate. Reaction R01068 (PYH37_005322, fba), as in step 7 of module M00003.
5. Glycerone phosphate <=> D-Glyceraldehyde 3-phosphate. Reaction R01015 (tpiA), as in step 6 of module M00003.
6. D-Glyceraldehyde 3-phosphate <=> 3-Phospho-D-glyceroyl phosphate. Reaction R01061 (gap), as in step 5 of module M00003.
7. 3-Phospho-D-glyceroyl phosphate <=> 3-Phospho-D-glycerate. Reaction R01512 (PYH37_005321), as in step 4 of module M00003.
8. 3-Phospho-D-glycerate <=> 2-Phospho-D-glycerate. Reaction R01518 (PYH37_002354), as in step 3 of module M00003.
9. 2-Phospho-D-glycerate <=> Phosphoenolpyruvate. Reaction R00658 (eno), as in step 2 of module M00003.
10. Phosphoenolpyruvate => Pyruvate. ATP + Pyruvate <=> ADP + Phosphoenolpyruvate (R00200, EC 2.7.1.40). Catalysed by pyruvate kinase: pyk (PYH37_005346).

[Further reactions]
alpha-D-Glucose <=> beta-D-Glucose (R01602, EC 5.1.3.3). Catalysed by aldose 1-epimerase: PYH37_005665, PYH37_001415.
beta-D-Glucose => beta-D-Glucose 6-phosphate. ATP + beta-D-Glucose <=> ADP + beta-D-Glucose 6-phosphate (R01600, EC 2.7.1.2). Catalysed by glucokinase: PYH37_002351.
alpha-D-Glucose 6-phosphate <=> beta-D-Glucose 6-phosphate (R02739, EC 5.3.1.9). Catalysed by glucose-6-phosphate isomerase: pgi.
alpha-D-Glucose 6-phosphate <=> beta-D-Fructose 6-phosphate (R02740, EC 5.3.1.9). Catalysed by glucose-6-phosphate isomerase: pgi.
D-Fructose 6-phosphate <=> D-Fructose 1,6-bisphosphate. Diphosphate + D-Fructose 6-phosphate <=> Orthophosphate + D-Fructose 1,6-bisphosphate (R00764, EC 2.7.1.90). Catalysed by diphosphate-dependent phosphofructokinase: PYH37_004660.
Pyruvate <=> Phosphoenolpyruvate. ATP + Pyruvate + Orthophosphate <=> AMP + Phosphoenolpyruvate + Diphosphate (R00206, EC 2.7.9.1). Catalysed by pyruvate, orthophosphate dikinase: ppdK (PYH37_003156).
Acetate => Acetyl-CoA. ATP + Acetate + CoA <=> AMP + Diphosphate + Acetyl-CoA (R00235, EC 6.2.1.1). Catalysed by acetyl-CoA synthetase: PYH37_005130, acs (PYH37_005796).
Acetaldehyde <=> Acetate. Acetaldehyde + NAD+ + H2O <=> Acetate + NADH + H+ (R00710, EC 1.2.1.3). Catalysed by aldehyde dehydrogenase (NAD+): PYH37_003917, PYH37_005068, PYH37_000924.
Acetaldehyde <=> Acetate. Acetaldehyde + NADP+ + H2O <=> Acetate + NADPH + H+ (R00711, EC 1.2.1.-). Catalysed by aldehyde dehydrogenase: PYH37_004825.
Ethanol <=> Acetaldehyde. Ethanol + NADP+ <=> Acetaldehyde + NADPH + H+ (R00746, EC 1.1.1.2). Catalysed by alcohol dehydrogenase (NADP+): PYH37_005189.
Ethanol <=> Acetaldehyde. Ethanol + NAD+ <=> Acetaldehyde + NADH + H+ (R00754, EC 1.1.1.1). Catalysed by alcohol dehydrogenase: PYH37_003199; S-(hydroxymethyl)glutathione dehydrogenase / alcohol dehydrogenase: PYH37_003639, PYH37_003877, PYH37_001450; alcohol dehydrogenase, propanol-preferring: PYH37_001123.
D-Glucose 1-phosphate <=> alpha-D-Glucose 6-phosphate (R00959, EC 5.4.2.2). Catalysed by phosphoglucomutase: PYH37_005397.

[Modules complete in this genome]
Glycolysis, core module involving three-carbon compounds (M00002)
Gluconeogenesis, oxaloacetate => fructose-6P (M00003)
Pyruvate oxidation, pyruvate => acetyl-CoA (M00307)
